One subsystem of AGORA2 Subdoligranulum sp 4 3 54A2FAA, a genome-scale metabolic model of Subdoligranulum sp 4 3 54A2FAA, version 2.01: 11 reactions and 8 genes.

- ATP + NAD+ -> ADP + H+ + NADP+ in the cytosol. NAD Kinase (EC 2.7.1.23), encoded by HMPREF1032_RS18215.
- dTTP + NAD+ -> dTDP + H+ + NADP+ in the cytosol. NAD kinase (dTTP) (EC 2.7.1.23), encoded by HMPREF1032_RS18215.
- ATP + H+ + NMN -> NAD+ + Diphosphate in the cytosol. nicotinamide-nucleotide adenylyltransferase (EC 2.7.7.1, 2.7.7.18), no gene assigned.
- phosphate + N-Ribosylnicotinamide <-> H+ + Nicotinamide + alpha-D-Ribose 1-phosphate in the cytosol. Purine-Nucleoside Phosphorylase (EC 2.4.2.-, 2.4.2.1), encoded by HMPREF1032_RS14620 or HMPREF1032_RS08565.
- H2O + Nicotinamide -> Nicotinate + Ammonium in the cytosol. nicotinamidase (EC 3.5.1.19), encoded by HMPREF1032_RS01970.
- H+ + Nicotinate + 5-Phospho-alpha-D-ribose 1-diphosphate -> Nicotinate D-ribonucleotide + Diphosphate in the cytosol. NAPRTase (EC 2.4.2.11), encoded by HMPREF1032_RS14060.
- ATP + H+ + Nicotinate D-ribonucleotide -> Deamino-NAD+ + Diphosphate in the cytosol. Nicotinate-Nucleotide Adenylyltransferase (EC 2.7.7.1, 2.7.7.18), encoded by HMPREF1032_RS03975.
- ATP + Deamino-NAD+ + Ammonium -> AMP + H+ + NAD+ + Diphosphate in the cytosol. NAD synthase (nh3) (EC 6.3.1.5, 6.3.5.1), encoded by HMPREF1032_RS17715.
- ATP + Deamino-NAD+ + L-glutamine + H2O -> AMP + L-glutamate + H+ + NAD+ + Diphosphate in the cytosol. NAD Synthase (Glutamine-Hydrolysing) (EC 6.3.5.1), encoded by HMPREF1032_RS17715.
- 5,6-Dimethylbenzimidazole + Nicotinate D-ribonucleotide -> N1-(5-Phospho-alpha-D-ribosyl)-5,6-dimethylbenzimidazole + H+ + Nicotinate in the cytosol. Nicotinate-nucleotide dimethylbenzimidazole phosphoribosyltransferase (EC 2.4.2.21), encoded by HMPREF1032_RS04180.
- H+ + Nicotinate + alpha-D-Ribose 1-phosphate <-> Nicotinate D-ribonucleoside + phosphate in the cytosol. nucleotide phosphatase (EC 2.4.2.1), encoded by HMPREF1032_RS08565 or HMPREF1032_RS14620.

Genes: HMPREF1032_RS18215, HMPREF1032_RS17715, HMPREF1032_RS14060, HMPREF1032_RS01970, HMPREF1032_RS03975, HMPREF1032_RS04180, HMPREF1032_RS08565, HMPREF1032_RS14620

Subsystem: NAD metabolism